Organism: Triticum aestivum
Source: MapMan bin assignment (PLAZA 5.0)

Genes assigned to this bin (6):
- LOC123128239 (enhancer of mRNA-decapping protein 4)
- LOC123139392 (enhancer of mRNA-decapping protein 4)
- LOC123145337 (enhancer of mRNA-decapping protein 4)
- LOC123150436 (enhancer of mRNA-decapping protein 4)
- LOC123161227 (enhancer of mRNA-decapping protein 4)
- LOC123166762 (enhancer of mRNA-decapping protein 4)

MapMan bin: RNA processing > RNA surveillance > mRNA deadenylation-dependent decay > mRNA decapping complex > scaffold component VCS
Identifier: 16.4.2.2.4
Parent bin: RNA processing > RNA surveillance > mRNA deadenylation-dependent decay > mRNA decapping complex
